A KEGG organism pathway
Organism: Clostridium cellulosi (Prokaryotes > Bacteria > Clostridia > unclassified Oscillospiraceae)
Projected from a reference pathway through KEGG orthologs, so not all of it need apply to this organism.

Reaction sequence 1 (genes listed for only part of it)
(1) CO2 + D-Ribulose 1,5-bisphosphate => 3-Phospho-D-glycerate. Reaction R00024. No gene is listed for this step.
(2) 3-Phospho-D-glycerate => 3-Phospho-D-glyceroyl phosphate. ATP + 3-Phospho-D-glycerate <=> ADP + 3-Phospho-D-glyceroyl phosphate (R01512, EC 2.7.2.3). Catalysed by phosphoglycerate kinase: pgk (CCDG5_1185).
(3) 3-Phospho-D-glyceroyl phosphate => D-Glyceraldehyde 3-phosphate. D-Glyceraldehyde 3-phosphate + Orthophosphate + NAD+ <=> 3-Phospho-D-glyceroyl phosphate + NADH + H+ (R01061, EC 1.2.1.12). Catalysed by glyceraldehyde 3-phosphate dehydrogenase (phosphorylating): GPD1 (CCDG5_0448).
(4) D-Glyceraldehyde 3-phosphate <=> Glycerone phosphate (R01015, EC 5.3.1.1). Catalysed by triosephosphate isomerase (TIM): tpiA (CCDG5_1184).
(5) D-Glyceraldehyde 3-phosphate + Glycerone phosphate => D-Fructose 1,6-bisphosphate. D-Fructose 1,6-bisphosphate <=> Glycerone phosphate + D-Glyceraldehyde 3-phosphate (R01068, EC 4.1.2.13). Catalysed by fructose-bisphosphate aldolase, class II: fba (CCDG5_0264).
(6) D-Fructose 1,6-bisphosphate => D-Fructose 6-phosphate. Reaction R00762. No gene is listed for this step.
(7) D-Fructose 6-phosphate + D-Glyceraldehyde 3-phosphate <=> D-Erythrose 4-phosphate + D-Xylulose 5-phosphate (R01067, EC 2.2.1.1). Catalysed by transketolase: CCDG5_1582, CCDG5_1583, CCDG5_1860, CCDG5_1861, CCDG5_1940, CCDG5_1941.
(8) D-Erythrose 4-phosphate + Glycerone phosphate => Sedoheptulose 1,7-bisphosphate. Sedoheptulose 1,7-bisphosphate <=> Glycerone phosphate + D-Erythrose 4-phosphate (R01829, EC 4.1.2.13). Catalysed by fructose-bisphosphate aldolase, class II: fba.
(9) From the product of step 7: D-Erythrose 4-phosphate + D-Fructose 6-phosphate => Sedoheptulose 7-phosphate + D-Glyceraldehyde 3-phosphate. Sedoheptulose 7-phosphate + D-Glyceraldehyde 3-phosphate <=> D-Erythrose 4-phosphate + D-Fructose 6-phosphate (R08575, EC 2.2.1.2). Catalysed by transaldolase: tal (CCDG5_1565).
(10) From the product of step 8: Sedoheptulose 1,7-bisphosphate => Sedoheptulose 7-phosphate. Reaction R01845. No gene is listed for this step.
(11) Sedoheptulose 7-phosphate + D-Glyceraldehyde 3-phosphate <=> D-Ribose 5-phosphate + D-Xylulose 5-phosphate (R01641, EC 2.2.1.1). Catalysed by transketolase: CCDG5_1582, CCDG5_1583, CCDG5_1860, CCDG5_1861, CCDG5_1940, CCDG5_1941.
(12) D-Ribose 5-phosphate <=> D-Ribulose 5-phosphate (R01056, EC 5.3.1.6). Catalysed by ribose 5-phosphate isomerase B: CCDG5_1278.
(13) From the product of step 11: D-Xylulose 5-phosphate => D-Ribulose 5-phosphate. D-Ribulose 5-phosphate <=> D-Xylulose 5-phosphate (R01529, EC 5.1.3.1). Catalysed by ribulose-phosphate 3-epimerase: RPE (CCDG5_1893).
(14) D-Ribulose 5-phosphate => D-Ribulose 1,5-bisphosphate. Reaction R01523. No gene is listed for this step.

Further reactions
- Pyruvate => Phosphoenolpyruvate. ATP + Pyruvate + Orthophosphate <=> AMP + Phosphoenolpyruvate + Diphosphate (R00206, EC 2.7.9.1). Catalysed by pyruvate, orthophosphate dikinase: ppdK (CCDG5_1456).

This pathway is Carbon fixation in photosynthetic organisms - Clostridium cellulosi.
KEGG pathway ccel00710
Class: Metabolism > Energy metabolism
